Thymidylate biosynthesis in Micrococcus luteus NCTC 2665

Genome GCF_000023205.1 (Actinomycetota); 4 of 7 orthologous groups present.

- Dcd, dCTP deaminase (COG0717; EC 3.5.4.13): MLUT_RS20965 (WP_010080211.1, 193 aa)
  dCTP + H2O + H(+) = dUTP + NH4(+)
- Dut, dUTP pyrophosphatase (dUTPase) (COG0756; EC 3.6.1.23): MLUT_RS18070 (WP_010078549.1, 160 aa)
  dUTP + H2O = dUMP + diphosphate + H(+)
- ThyA, Thymidylate synthase (COG0207; EC 2.1.1.45): MLUT_RS20215 (WP_002854751.1, 276 aa)
  dUMP + (6R)-5,10-methylene-5,6,7,8-tetrahydrofolate = 7,8-dihydrofolate + dTMP
- Tmk, Thymidylate kinase (COG0125; EC 2.7.4.9): MLUT_RS13395 (WP_010079456.1, 219 aa)
  dTMP + ATP = dTDP + ADP
Not found in this genome: NrdD (COG1328), Dut2 (COG4508), ThyX (COG1351)
